Heme O biosynthesis in Arthrobacter terricola

Class: Porphyrin-containing compound metabolism. Proteins placed by automatic annotation (unreviewed entries).

Sub-pathway: heme O from protoheme
Step 1 of 1: heme o synthase (EC 2.5.1.141). Genes: ctaB (E1809_19690, A0A4R5KD02)
  heme b + (2E,6E)-farnesyl diphosphate + H2O = Fe(II)-heme o + diphosphate [RHEA:28070]
